Ubiquinone biosynthesis in Commensalibacter melissae AMU001

Genome GCF_003691365.1 (Alphaproteobacteria); 5 of 9 orthologous groups present.

- UbiC, Chorismate lyase (COG3161; EC 4.1.3.40): D9V35_RS06780 (WP_122123880.1, 188 aa)
  chorismate = 4-hydroxybenzoate + pyruvate
- UbiA, 4-hydroxybenzoate polyprenyltransferase (COG0382; EC 2.5.1.39): D9V35_RS09145 (WP_122124217.1, 305 aa)
  an all-trans-polyprenyl diphosphate + 4-hydroxybenzoate = a 4-hydroxy-3-(all-trans-polyprenyl)benzoate + diphosphate
- UbiH, 2-polyprenyl-6-methoxyphenol hydroxylase (COG0654; EC 1.14.13.240): D9V35_RS06130 (WP_205910294.1, 413 aa)
  a 2-(all-trans-polyprenyl)phenol + NADPH + O2 + H(+) = a 3-(all-trans-polyprenyl)benzene-1,2-diol + NADP(+) + H2O
- AarF, Probable protein kinase of UbiI (COG0661): D9V35_RS05995 (WP_122123770.1, 454 aa)
- UbiG, 2-polyprenyl-6-hydroxyphenol methylase (COG2227; EC 2.1.1.222): D9V35_RS00520 (WP_122122872.1, 326 aa), D9V35_RS00765 (WP_122122904.1, 250 aa)
  a 3-(all-trans-polyprenyl)benzene-1,2-diol + S-adenosyl-L-methionine = a 2-methoxy-6-(all-trans-polyprenyl)phenol + S-adenosyl-L-homocysteine + H(+)
Not found in this genome: UbiD (COG0043), UbiX (COG0163), COQ7 (COG2941), COQ4 (COG5031)
